Apoptosis - fly - Frankliniella occidentalis (western flower thrips)
KEGG pathway foc04214
Organism: Frankliniella occidentalis (western flower thrips) (Eukaryotes > Animals > Insects > other Insecta)
The steps and any description are KEGG's general ones. This genome's genes are matched to them by orthology.
Class: Cellular Processes > Cell growth and death

Interactions and regulation (reference wiring, genes placed by orthology):
* Key: -> activation, -| inhibition, => induced expression, =| repressed expression, --- binding, -+- dissociation, ..> indirect effect, -/- lost interaction, ... state change.
* 113211564 [NR1H1] => 113204835 [BR-C]; Eip93F
* Eip93F => 113206586 [APAF1]; 113202699 [CASP7]/113210200 [CASP7]
* 113204835 [BR-C] => 113202699 [CASP7]/113210200 [CASP7]
* 113212416 [BUFFY] -| Drp1 group (Drp1, 113210578 [DNM1L], 113210591 [DNM1L], 113213725 [DNM1L], 113213762 [DNM1L])
* 113212416 [BUFFY] -| 113206586 [APAF1] (indirect effect)
* 113202554 [CASP8] -> 113202699 [CASP7]/113210200 [CASP7]
* 113202699 [CASP7]/113210200 [CASP7] -| bic; 113213978 [LMNB]; eIF5; Parp1
* 113209324 [BRAF] -> 113210891 [ERK]
* Traf4 -> Ask1
* Ask1 -> bsk (indirect effect)
* bsk -> 113207279 [JUN]; kay (phosphorylation)
* kay => 113212602 [DUSP10]
* 113212602 [DUSP10] -| bsk
* 113207279 [JUN] => 113212602 [DUSP10]
* 113213546 [TRAF6] -> the complex of 113208735 [MAP3K7IP2] + 113218397 [MAP3K7]
* 113218397 [MAP3K7] -> 113210603 [MAP2K7] (phosphorylation)
* 113210603 [MAP2K7] -> bsk (phosphorylation)

Genes:
* bic (113207681): nascent polypeptide-associated complex subunit beta [K01527]
* 113206586: uncharacterized protein LOC113206586 isoform X1 [K02084]
* 113204835: broad-complex core protein [K02174]
* 113213546: TNF receptor-associated factor 6 isoform X1 [K03175; EC 2.3.2.27]
* eIF5 (113207994): translation initiation factor 5 [K03262]
* 113213156: peroxiredoxin [K03386; EC 1.11.1.24]
* Egfr (113209899): epidermal growth factor receptor [K04361; EC 2.7.10.1]
* 113209324: B-Raf proto-oncogene serine/threonine-protein kinase [K04365; EC 2.7.11.1]
* 113210891: mitogen-activated protein kinase 1 isoform X2 [K04371; EC 2.7.11.24]
* crc (113207661): cyclic AMP-dependent transcription factor ATF-4 [K04374]
* 113202699: caspase-1-like [K04397; EC 3.4.22.60]
* 113210200: caspase-1-like isoform X1 [K04397; EC 3.4.22.60]
* 113202554: caspase-8 isoform X1 [K04398; EC 3.4.22.61]
* 113208735: TAK1-binding protein 2 [K04404]
* hpo (113210655): serine/threonine kinase 3 [K04412]
* Ask1 (113204655): mitogen-activated protein kinase kinase kinase 5 [K04426; EC 2.7.11.25]
* 113218397: mitogen-activated protein kinase kinase kinase 7 [K04427; EC 2.7.11.25]
* 113210603: mitogen-activated protein kinase kinase 7 [K04431; EC 2.7.12.2]
* bsk (113203867): stress-activated protein kinase JNK isoform X1 [K04440; EC 2.7.11.24]
* 113207279: transcription factor AP-1 [K04448]
* AIF (113209877): apoptosis-inducing factor 1 [K04727; EC 1.-.-.-]
* tefu (113218424): serine-protein kinase ATM [K04728; EC 2.7.11.1]
* 113203379: translocator protein [K05770]
* Marf (113206933): mitofusin 2 [K06030; EC 3.6.5.-]
* 113205426: serine\/threonine-protein kinase ATR-like [K06640; EC 2.7.11.1]
* 113213978: lamin B [K07611]
* Miro (113202462): mitochondrial Rho GTPase 1 [K07870; EC 3.6.5.-]
* HtrA2 (113208860): serine protease HTRA2, mitochondrial [K08669; EC 3.4.21.108]
* 113208217: cytochrome c [K08738]
* 113203269: serine/threonine-protein kinase LATS1/2 [K08791; EC 2.7.11.1]
* kay (113207340): fos-like antigen, invertebrate [K09031]
* Traf4 (113205001): TNF receptor-associated factor 4 [K09848]
* Bruce (113204864): baculoviral IAP repeat-containing protein 6 [K10586; EC 2.3.2.23]
* 113211564: ecdysone receptor [K14034]
* 113217953: eiger [K16678]
* sav (113206338): scaffold protein salvador [K16686]
* 113210578: dynamin-1-like protein isoform X1 [K17065; EC 3.6.5.5]
* 113210591: dynamin-1-like protein [K17065; EC 3.6.5.5]
* 113213725: dynamin-1-like protein [K17065; EC 3.6.5.5]
* 113213762: dynamin-1-like protein [K17065; EC 3.6.5.5]
* Drp1 (113216079): dynamin-1-like protein isoform X1 [K17065; EC 3.6.5.5]
* Eip93F (113204949): ecdysone-induced protein 93F, isoform B [K20015]
* 113212416: bcl-2-related ovarian killer protein-like isoform X2 [K20017]
* 113212602: dual specificity protein phosphatase 10 [K20216; EC 3.1.3.16, 3.1.3.48]
* Parp1 (113202029): poly [ADP-ribose] polymerase [K24070; EC 2.4.2.30]
